MapMan bin: Cell cycle organisation > DNA replication > elongation > DNA-tracking platform > sliding clamp protein (PCNA)
Species: Miscanthus sinensis
Database: MapMan bin assignment (PLAZA 5.0)
Identifier: 13.2.3.4.1
Parent bin: Cell cycle organisation > DNA replication > elongation > DNA-tracking platform

Genes assigned to this bin (5):
Misin08G316200, MisinT350600, Misin15G047900, Misin07G513400, Misin07G532000
